Organism: Brachypodium distachyon
Source: MapMan bin assignment (PLAZA 5.0)

Genes assigned to this bin (12):
LOC100821611 LOC100824713 LOC100825898 LOC100826481 LOC100833083 LOC100833695 LOC100835281 LOC100835634 LOC100836023 LOC100838863 LOC100841200 LOC100844621

MapMan bin: RNA biosynthesis > transcriptional regulation > transcription factor (TUB)
Identifier: 15.5.21
Parent bin: RNA biosynthesis > transcriptional regulation
